Penicillium chrysogenum genome-scale model (ModelSEED/ModelSEEDDatabase): Valine, leucine and isoleucine biosynthesis
Organism: Penicillium chrysogenum
14 reactions.

reaction | equation | compartment | EC | gene rule | PMID
pyruvate:2-oxobutanoate acetaldehydetransferase (decarboxylating) | 2-oxobutanoate + pyruvate -> acetohydroxybutyrate + CO2 | mitochondria | 2.2.1.6 | - | -
(S)-2-aceto-2-hydroxybutanoate:NADP+ oxidoreductase (isomerizing) | acetohydroxybutyrate + NADPH -> (R)-3-hydroxy-3-methyl-2-oxopentanoate + NADP(+) | mitochondria | 1.1.1.86 | - | -
(R)-2,3-dihydroxy-3-methylpentanoate:NADP+ oxidoreductase (isomerizing) | (R)-3-hydroxy-3-methyl-2-oxopentanoate + NADPH -> (2R,3R)-2,3-dihydroxy-3-methylpentanoate + NADP(+) | mitochondria | 1.1.1.86 | - | -
(R)-2,3-dihydroxy-3-methylpentanoate:NADP+ oxidoreductase (isomerizing) | (2R,3R)-2,3-dihydroxy-3-methylpentanoate -> 3-methyl-2-oxopentanoate + H2O | mitochondria | 4.2.1.9 | - | -
(S)-2-acetolactate methylmutase | 2-acetolactate -> (R)-3-hydroxy-3-methyl-2-oxobutanoate | mitochondria | 1.1.1.86 | - | -
(R)-2,3-dihydroxy-3-methylbutanoate:NADP+ oxidoreductase (isomerizing) | (R)-3-hydroxy-3-methyl-2-oxobutanoate + NADPH -> (R)-2,3-dihydroxy-3-methylbutanoate + NADP(+) | mitochondria | 1.1.1.86 | - | -
(R)-2,3-dihydroxy-3-methylbutanoate hydro-lyase | (R)-2,3-dihydroxy-3-methylbutanoate -> 3-methyl-2-oxobutanoate + H2O | mitochondria | 4.2.1.9 | - | -
L-valine:2-oxoglutarate aminotransferase | 3-methyl-2-oxobutanoate + L-glutamate <-> 2-oxoglutarate + L-valine | mitochondria | 2.6.1.42 | - | -
acetyl-CoA:3-methyl-2-oxobutanoate C-acetyltransferase (thioester-hydrolysing, carboxymethyl-forming) | 3-methyl-2-oxobutanoate + acetyl-CoA + H2O -> 2-isopropylmalate + CoA | mitochondria | 2.3.3.13 | - | -
3-isopropylmalate hydro-lyase | 3-isopropylmalate <-> 2-isopropylmaleate + H2O | cytosol | 4.2.1.33 | - | -
2-isopropylmalate hydro-lyase | 2-isopropylmalate <-> 2-isopropylmaleate + H2O | cytosol | 4.2.1.33 | - | -
3-isopropylmalate dehydrogenase | 3-isopropylmalate + NAD(+) <-> (2S)-2-isopropyl-3-oxosuccinate + NADH | cytosol | 1.1.1.85 | - | -
spontaneous conversion | (2S)-2-isopropyl-3-oxosuccinate -> 4-methyl-2-oxopentanoate + CO2 | cytosol | - | - | -
branched chain amino acid aminotransferase | 4-methyl-2-oxopentanoate + L-glutamate <-> 2-oxoglutarate + L-leucine | cytosol | 2.6.1.42 | - | -